Pathway: Sulfur relay system - Acidilobus saccharovorans
KEGG pathway asc04122
Organism: Acidilobus saccharovorans (Prokaryotes > Archaea > Thermoproteota > Acidilobus)
The steps and any description are KEGG's general ones. This genome's genes are matched to them by orthology.
Only part of this genome's gene assignments is listed here.
Class: Genetic Information Processing > Folding, sorting and degradation

## Interactions and regulation (reference wiring, genes placed by orthology)
ASAC_0740 [moaD]/ASAC_0179 [moaX] binds ASAC_0765 [moeB].
ASAC_0740 [moaD]/ASAC_0179 [moaX] activates ASAC_0179 [moaX].

## Genes
ASAC_0618: Probable thiamine biosynthesis protein thiI [K03151; EC 2.8.1.4]
ASAC_0740: hypothetical protein [K03636]
ASAC_1326: Probable molybdenum cofactor biosynthesis protein C [K03637; EC 4.6.1.17]
ASAC_0995: Molybdopterin biosynthesis protein MogA [K03638; EC 2.7.7.75]
ASAC_1019: Probable molybdenum cofactor biosynthesis protein A [K03639; EC 4.1.99.22]
ASAC_0765: Dinucleotide-utilizing enzyme [K21029; EC 2.7.7.80]
ASAC_0179: Molybdopterin converting factor [K21142; EC 2.8.1.12]
